Organism: Zea mays
Source: MapMan bin assignment (MapMan store resource 537)

SCHENGEN (SGN) signal transduction chain (13):
- LOC103630101 (LRR receptor-like serine/threonine-protein kinase GSO1)
- LOC100192103 (Protein-tyrosine sulfotransferase)
- LOC100279949 (Protein kinase superfamily protein)
- LOC100382055 (uncharacterized LOC100382055)
- LOC100280275 (Protein-tyrosine sulfotransferase)
- LOC100278977 (uncharacterized LOC100278977)
- LOC100278255 (uncharacterized LOC100278255)
- LOC100279517 (LRR receptor-like serine/threonine-protein kinase GSO1)
- LOC100273437 (uncharacterized LOC100273437)
- Zm00001d028617
- LOC103649966 (uncharacterized LOC103649966)
- LOC100101532 (respiratory burst oxidase-like protein C)
- LOC100037794 (uncharacterized LOC100037794)

Regulatory protein (3):
- LOC541729 (transcription factor MYB36)
- LOC103654188 (transcription factor MYB96)
- LOC103627833 (uncharacterized LOC103627833)

Regulatory protein (2):
- LOC103639296 (dirigent protein 24)
- LOC100284591 (dirigent-like protein)

Lignin polymerization scaffold protein (6):
LOC103627719, LOC103641734, LOC100282577, Zm00001d052757, LOC103646362, LOC100285037

MapMan bin: Cell wall organisation > Casparian strip formation
Identifier: 21.10
Parent bin: Cell wall organisation
Child terms with annotated genes: Cell wall organisation > Casparian strip formation > SCHENGEN (SGN) signal transduction chain (13); Cell wall organisation > Casparian strip formation > regulatory protein (MYB36) (3); Cell wall organisation > Casparian strip formation > regulatory protein (ESB1) (2); Cell wall organisation > Casparian strip formation > lignin polymerization scaffold protein (CASP) (6)
